Tricarboxylic acid cycle in Chryseobacterium arachidis

Class: Carbohydrate metabolism. Proteins placed by automatic annotation (unreviewed entries).

Sub-pathway: (S)-malate from fumarate
Step 1 of 1: fumarate hydratase (EC 4.2.1.2). Genes: fumC (SAMN05443633_106173, A0A1M5ECD6)
  (S)-malate = fumarate + H2O [RHEA:12460]

Sub-pathway: oxaloacetate from (S)-malate (quinone route)
Step 1 of 1: malate dehydrogenase (quinone) (EC 1.1.5.4). Genes: mqo (SAMN05443633_105242, A0A1M5DCX8)
  (S)-malate + a quinone = a quinol + oxaloacetate [RHEA:46012]

Sub-pathway: isocitrate from oxaloacetate
Step 1 of 2: citrate synthase (unknown stereospecificity) (EC 2.3.3.16); citrate (Si)-synthase (EC 2.3.3.1). Genes: SAMN05443633_102183 (A0A1M4WZW4)
  oxaloacetate + acetyl-CoA + H2O = citrate + CoA + H(+) [RHEA:16845]
Step 2 of 2: aconitate hydratase (EC 4.2.1.3). Genes: SAMN05443633_10693 (A0A1M5E420)
  citrate = D-threo-isocitrate [RHEA:10336]

Sub-pathway: succinate from succinyl-CoA (ligase route)
Step 1 of 1: succinate--CoA ligase (ADP-forming) (EC 6.2.1.5); succinate--CoA ligase (GDP-forming) (EC 6.2.1.4). Genes: sucC (SAMN05443633_103227, A0A1M4ZQX6), sucD (SAMN05443633_12120, A0A1M5M4N8)
  succinate + ATP + CoA = succinyl-CoA + ADP + phosphate [RHEA:17661]
  GTP + succinate + CoA = succinyl-CoA + GDP + phosphate [RHEA:22120]
